MapMan bin: Protein modification > phosphorylation > protein tyrosine phosphatase (PTP) superfamily > PTP phosphatase (SSU72)
Species: Brassica rapa
Database: MapMan bin assignment (PLAZA 5.0)
Identifier: 18.4.24.3
Parent bin: Protein modification > phosphorylation > protein tyrosine phosphatase (PTP) superfamily

Genes assigned to this bin (2):
- BraA07t30605Z
- BraA07t31516Z
